Cell wall organisation > cell wall proteins > hydroxyproline-rich glycoprotein activities
Zoysia japonica ssp. nagirizaki, MapMan bin assignment (PLAZA 5.0)

Identifier: 21.4.1
Parent bin: Cell wall organisation > cell wall proteins
Child terms with annotated genes: Cell wall organisation > cell wall proteins > hydroxyproline-rich glycoprotein activities > arabinogalactan-protein activities (53); Cell wall organisation > cell wall proteins > hydroxyproline-rich glycoprotein activities > extensin activities (12)

Cell wall organisation > cell wall proteins > hydroxyproline-rich glycoprotein activities > arabinogalactan-protein activities (53):
Zjn_sc00008.1.g03580.1.sm.mk, Zjn_sc00009.1.g07080.1.am.mk, Zjn_sc00003.1.g09960.1.am.mk, Zjn_sc00013.1.g06880.1.am.mk, Zjn_sc00025.1.g04210.1.sm.mk, Zjn_sc00030.1.g01630.1.sm.mkhc, Zjn_sc00006.1.g00900.1.am.mk, Zjn_sc00051.1.g00340.1.sm.mk, Zjn_sc00147.1.g00360.1.am.mk, Zjn_sc00030.1.g01520.1.am.mk, Zjn_sc00014.1.g10190.1.sm.mk, Zjn_sc00105.1.g01190.1.sm.mkhc, Zjn_sc00008.1.g09630.1.am.mk, Zjn_sc00003.1.g13820.1.am.mk, Zjn_sc00013.1.g07540.1.sm.mk, Zjn_sc00002.1.g12180.1.am.mk, Zjn_sc07626.1.g00010.1.am.mk, Zjn_sc00013.1.g10290.1.am.mk, Zjn_sc00015.1.g05110.1.am.mk, Zjn_sc00014.1.g07660.1.am.mk, Zjn_sc00206.1.g00120.1.am.mk, Zjn_sc00038.1.g01240.1.am.mk, Zjn_sc00018.1.g02180.1.am.mk, Zjn_sc00026.1.g03180.1.am.mk, Zjn_sc00002.1.g13400.1.am.mk,
Zjn_sc00014.1.g07630.1.am.mkhc, Zjn_sc00014.1.g07620.1.sm.mkhc, Zjn_sc00051.1.g01870.1.sm.mkhc, Zjn_sc00018.1.g02920.1.am.mk, Zjn_sc00014.1.g07040.1.am.mk, Zjn_sc00005.1.g05380.1.am.mk, Zjn_sc00009.1.g08800.1.sm.mk, Zjn_sc00040.1.g03160.1.am.mk, Zjn_sc00002.1.g11870.1.sm.mk, Zjn_sc00040.1.g04870.1.am.mk, Zjn_sc00225.1.g00100.1.am.mk, Zjn_sc00009.1.g03990.1.sm.mk, Zjn_sc00004.1.g07780.1.am.mk, Zjn_sc00002.1.g15910.1.am.mk, Zjn_sc00015.1.g04590.1.am.mk, Zjn_sc00016.1.g03750.1.sm.mk, Zjn_sc00092.1.g00400.1.am.mk, Zjn_sc00030.1.g02890.1.am.mk, Zjn_sc00030.1.g02970.1.sm.mk, Zjn_sc00014.1.g06900.1.am.mkhc, Zjn_sc00013.1.g06570.1.es.mkhc, Zjn_sc00027.1.g06340.1.am.mkhc, Zjn_sc00020.1.g03830.1.sm.mk, Zjn_sc00030.1.g01620.1.sm.mkhc, Zjn_sc00014.1.g06850.1.sm.mkhc,
Zjn_sc00095.1.g00320.1.am.mkhc, Zjn_sc00012.1.g01530.1.am.mk, Zjn_sc00013.1.g00940.1.sm.mk

Cell wall organisation > cell wall proteins > hydroxyproline-rich glycoprotein activities > extensin activities (12):
Zjn_sc00001.1.g05280.1.sm.mkhc, Zjn_sc00005.1.g04260.1.am.mk, Zjn_sc00008.1.g01250.1.am.mk, Zjn_sc00011.1.g06280.1.am.mk, Zjn_sc00013.1.g06960.1.am.mkhc, Zjn_sc00019.1.g00540.1.am.mkhc, Zjn_sc00019.1.g02680.1.sm.mk, Zjn_sc00024.1.g02320.1.am.mk, Zjn_sc00038.1.g01700.1.am.mk, Zjn_sc00054.1.g01420.1.sm.mk, Zjn_sc00065.1.g01740.1.am.mk, Zjn_sc00068.1.g02510.1.sm.mk
